Organism: Halanaerobium hydrogeniformans. Proteins placed by automatic annotation (unreviewed entries).

Sub-pathway: D-glyceraldehyde 3-phosphate and glycerone phosphate from D-tagatose 6-phosphate
Step 1 of 2: tagatose-6-phosphate kinase (EC 2.7.1.144). Genes: Halsa_1172 (E4RK51), Halsa_1502 (E4RLL3), Halsa_0018 (E4RNI3), Halsa_0408 (E4RP58)
  D-tagatofuranose 6-phosphate + ATP = D-tagatofuranose 1,6-bisphosphate + ADP + H(+) [RHEA:12420]

Pathway: D-tagatose 6-phosphate degradation (carbohydrate metabolism) in Halanaerobium hydrogeniformans.
